Ubiquinone biosynthesis in Stylophora pistillata

Class: Cofactor biosynthesis. Proteins placed by automatic annotation (unreviewed entries).

Member: 2-methoxy-6-polyprenyl-1,4-benzoquinol methylase (EC 2.1.1.201). Genes: COQ5 (AWC38_SpisGene6784, A0A2B4SJ42)
  a 2-methoxy-6-(all-trans-polyprenyl)benzene-1,4-diol + S-adenosyl-L-methionine = a 5-methoxy-2-methyl-3-(all-trans-polyprenyl)benzene-1,4-diol + S-adenosyl-L-homocysteine + H(+) [RHEA:28286]
Member: 3-demethylubiquinol 3-O-methyltransferase (EC 2.1.1.64); polyprenyldihydroxybenzoate methyltransferase (EC 2.1.1.114). Genes: Coq3 (AWC38_SpisGene988, A0A2B4SW25)
  a 3-demethylubiquinol + S-adenosyl-L-methionine = a ubiquinol + S-adenosyl-L-homocysteine + H(+) [RHEA:44380]
  a 3-demethylubiquinone + S-adenosyl-L-methionine = a ubiquinone + S-adenosyl-L-homocysteine [RHEA:81215]
  a 3,4-dihydroxy-5-(all-trans-polyprenyl)benzoate + S-adenosyl-L-methionine = a 4-hydroxy-3-methoxy-5-(all-trans-polyprenyl)benzoate + S-adenosyl-L-homocysteine + H(+) [RHEA:44452]
Member: 4-hydroxy-3-methoxy-5-polyprenylbenzoate decarboxylase (EC 4.1.1.130). Genes: COQ4 (AWC38_SpisGene17118, A0A2B4RLN4)
  a 4-hydroxy-3-methoxy-5-(all-trans-polyprenyl)benzoate + H(+) = a 2-methoxy-6-(all-trans-polyprenyl)phenol + CO2 [RHEA:81179]
Member: 4-hydroxy-3-polyprenylbenzoate 5-hydroxylase (EC 1.14.15.45); 2-methoxy-6-polyprenylphenol 4-hydroxylase (EC 1.14.15.46). Genes: coq6 (AWC38_SpisGene5806, A0A2B4SHR7)
  a 4-hydroxy-3-(all-trans-polyprenyl)benzoate + 2 reduced [2Fe-2S]-[ferredoxin] + O2 + 2 H(+) = a 3,4-dihydroxy-5-(all-trans-polyprenyl)benzoate + 2 oxidized [2Fe-2S]-[ferredoxin] + H2O [RHEA:81195]
  a 2-methoxy-6-(all-trans-polyprenyl)phenol + 2 reduced [2Fe-2S]-[ferredoxin] + O2 + 2 H(+) = a 2-methoxy-6-(all-trans-polyprenyl)benzene-1,4-diol + 2 oxidized [2Fe-2S]-[ferredoxin] + H2O [RHEA:81183]
Other members. Genes: coq9-a (AWC38_SpisGene17542, A0A2B4RPB4)
